Selenocompound metabolism - Candidatus Ruthia endofausta
KEGG pathway reo00450
Organism: Candidatus Ruthia endofausta (Prokaryotes > Bacteria > other Gammaproteobacteria > Ruthturnera)
The steps and any description are KEGG's general ones. This genome's genes are matched to them by orthology.
Class: Metabolism > Metabolism of other amino acids

Reactions:
  Selenate => Adenylyl selenate. ATP + Selenate <=> Diphosphate + Adenylyl selenate (R04929, EC 2.7.7.4). Catalysed by sulfate adenylyltransferase: sat (HUE58_06180).
  Selenohomocysteine => L-Selenomethionine. Selenohomocysteine + 5-Methyltetrahydropteroyltri-L-glutamate <=> L-Selenomethionine + Tetrahydropteroyltri-L-glutamate (R09365, EC 2.1.1.14). Catalysed by 5-methyltetrahydropteroyltriglutamate--homocysteine methyltransferase: metE (HUE58_05020).
  Selenite => Hydrogen selenide. Hydrogen selenide + 3 NADP+ + 3 H2O <=> Selenite + 3 NADPH + 5 H+ (R03596, EC 1.8.1.9). Catalysed by thioredoxin reductase (NADPH): trxB (HUE58_05930).
  Methylselenic acid => Methaneselenol. 2 NADPH + 2 H+ + Methylselenic acid <=> 2 NADP+ + 2 H2O + Methaneselenol (R09372, EC 1.8.1.9). Catalysed by thioredoxin reductase (NADPH): trxB.
